DNA replication Initiation

Organism: Oryza longistaminata
Source: Plant Reactome R-OLO-9675824; GO: DNA replication initiation (GO:0006270)

Inferred computationally, by protein orthology, from the curated rice pathway; names of forms and residue numbers follow that pathway's proteins.

Parent pathway: Synthesis of DNA

Steps, following the curated links (steps without a link are placed after those that make their inputs):

(1) Synthesis of 6-10 nucelotide RNA primer at origin
Inputs: DNA polymerase alpha:primase:POLE:origin complex + NTP
Outputs: POLE + RNA primer:origin duplex:DNA polymerase alpha:primase complex
Takes place in: nucleoplasm
Enzyme or catalyst: DNA polymerase alpha:primase:POLE:origin complex, DNA-directed RNA polymerase activity (EC 2.7.7.6)
Where:
  DNA polymerase alpha:primase:POLE:origin complex = complex of KN538837.1_FG012, KN539110.1_FG002, KN540036.1_FG003, Ghost homologue of POLA4, 2 Ghost homologue of POLE1, Ghost homologue of POLE2, KN539486.1_FG008, origin of replication
  NTP = any of ATP, CTP, GTP, UTP
  POLE = complex of Ghost homologue of POLE1, KN539486.1_FG008
  RNA primer:origin duplex:DNA polymerase alpha:primase complex = complex of RNA primer, origin of replication, DNA polymerase alpha:primase
  DNA polymerase alpha:primase = complex of KN538837.1_FG012, KN539110.1_FG002, KN540036.1_FG003, Ghost homologue of POLA4
Follows, from another pathway: Binding of DNA polymerase alpha:primase at origin (in Activation of pre-replication complex)
Followed by: step 2

(2) Synthesis of 20 nucelotide primer at origin
Inputs: RNA primer:origin duplex:DNA polymerase alpha:primase complex + dATP + dCTP + dGTP + dTTP
Outputs: RNA primer:origin duplex:DNA primer
Takes place in: nucleoplasm
Enzyme or catalyst: DNA polymerase alpha:primase, DNA-directed DNA polymerase activity (EC 2.7.7.7)
Where:
  RNA primer:origin duplex:DNA primer = complex of DNA primer, RNA primer:origin duplex:DNA polymerase alpha:primase complex
Leads on, in another pathway, to: Binding of RFC (in Leading strand synthesis)

(3) MCM2-7 mediated fork unwinding
Inputs: Replication Fork
Outputs: Unwound Replication Fork
Takes place in: nucleoplasm
Enzyme or catalyst: MCM2-7, helicase activity
Where:
  MCM2-7 = complex of KN538749.1_FG011, KN539637.1_FG003, KN540275.1_FG001, KN538834.1_FG047, Ghost homologue of MCM6, KN539268.1_FG002
Follows, from another pathway: Loading of MCM2-7 (in Assembly of pre-replication complex)
Leads on, in another pathway, to: Leading strand synthesis; Lagging strand synthesis

(4) Recruitment of multiple proteins at replication fork
Inputs: KN542808.1_FG001 + GINS complex + MCM2-7 + Replication Fork
Outputs: Unwinding complex at replication fork
Takes place in: nucleoplasm
Where:
  GINS complex = complex of Ghost homologue of PSF1, KN539901.1_FG007, KN539093.1_FG007, KN538696.1_FG013
  Unwinding complex at replication fork = complex of Replication Fork, KN542808.1_FG001, GINS complex, MCM2-7

Members (13): KN538696.1_FG013, KN538749.1_FG011, KN538834.1_FG047, KN538837.1_FG012, KN539093.1_FG007, KN539110.1_FG002, KN539268.1_FG002, KN539486.1_FG008, KN539637.1_FG003, KN539901.1_FG007, KN540036.1_FG003, KN540275.1_FG001, KN542808.1_FG001